Phosphatidylglycerol biosynthesis in Cupriavidus alkaliphilus

Class: Phospholipid metabolism. Proteins placed by automatic annotation (unreviewed entries).

Sub-pathway: phosphatidylglycerol from CDP-diacylglycerol
Step 2 of 2: phosphatidylglycerophosphatase (EC 3.1.3.27). Genes: FHX61_000136 (A0A1C3TW18)
  a 1,2-diacyl-sn-glycero-3-phospho-(1'-sn-glycero-3'-phosphate) + H2O = a 1,2-diacyl-sn-glycero-3-phospho-(1'-sn-glycerol) + phosphate [RHEA:33751]
